Organism: Amycolatopsis saalfeldensis. Proteins placed by automatic annotation (unreviewed entries).

Other members. Genes: lspA (SAMN04489732_104258, A0A1H8VSA4)

Pathway: lipoprotein biosynthesis (signal peptide cleavage) (protein modification) in Amycolatopsis saalfeldensis.
